Organism: Microbacterium mangrovi. Proteins placed by automatic annotation (unreviewed entries).

Sub-pathway: L-kynurenine from L-tryptophan
Step 1 of 2: tryptophan 2,3-dioxygenase (EC 1.13.11.11). Genes: kynA (LK09_13245, A0A0B2A2F4)
  L-tryptophan + O2 = N-formyl-L-kynurenine [RHEA:24536]

Pathway: L-tryptophan degradation via kynurenine pathway (amino-acid degradation) in Microbacterium mangrovi.
